Pathway: Nucleotide excision repair - Lactobacillus crispatus
KEGG pathway lcr03420
Organism: Lactobacillus crispatus (Prokaryotes > Bacteria > Bacilli > Lactobacillus)
Projected from a reference pathway through KEGG orthologs, so not all of it need apply to this organism.
Class: Genetic Information Processing > Replication and repair

Nucleotide excision repair (NER) is a mechanism to recognize and repair bulky DNA damage caused by compounds, environmental carcinogens, and exposure to UV-light. In humans hereditary defects in the NER pathway are linked to at least three diseases: xeroderma pigmentosum (XP), Cockayne syndrome (CS), and trichothiodystrophy (TTD). The repair of damaged DNA involves at least 30 polypeptides within two different sub-pathways of NER known as transcription-coupled repair (TCR-NER) and global genome repair (GGR-NER). TCR refers to the expedited repair of lesions located in the actively transcribed strand of genes by RNA polymerase II (RNAP II). In GGR-NER the first step of damage recognition involves XPC-hHR23B complex together with XPE complex (in prokaryotes, uvrAB complex). The following steps of GGR-NER and TCR-NER are similar.

## Genes
* mfd (LCRIS_00276): Transcription-repair coupling factor [K03723; EC 5.6.2.4]
* uvrA1 (LCRIS_00691): UvrABC system protein A [K03701]
* uvrA2 (LCRIS_01077): UvrABC system protein A [K03701]
* uvrB (LCRIS_00690): UvrABC system protein B [K03702]
* uvrC (LCRIS_00996): UvrABC system protein C [K03703]
* pcrA (LCRIS_00527): ATP-dependent DNA helicase PcrA [K03657; EC 5.6.2.4]
* uvrD (LCRIS_01703): ATP-dependent DNA helicase [K03657; EC 5.6.2.4]
* polA (LCRIS_01531): DNA polymerase I [K02335; EC 2.7.7.7]
* ligA (LCRIS_00528): DNA ligase [K01972; EC 6.5.1.2]

## Related pathways
* RNA polymerase
